Organism: Otus sunia. Proteins placed by automatic annotation (unreviewed entries).

Sub-pathway: serotonin from L-tryptophan
Step 1 of 2: tryptophan 5-monooxygenase (EC 1.14.16.4). Genes: ENSOSUG00000010271.1 (A0A8C8B698), ENSOSUG00000012421.1 (A0A8C8BGS5)
  (6R)-L-erythro-5,6,7,8-tetrahydrobiopterin + L-tryptophan + O2 = 5-hydroxy-L-tryptophan + (4aS,6R)-4a-hydroxy-L-erythro-5,6,7,8-tetrahydrobiopterin [RHEA:16709]

Pathway: serotonin biosynthesis (aromatic compound metabolism) in Otus sunia.
